One subsystem of EMBL GEMs Balneatrix alpica DSM 16621, a genome-scale metabolic model of Balneatrix alpica DSM 16621: 5 reactions and 9 genes.
The model file names no subsystems; reactions are grouped by the subsystem or pathway that their identifiers have in BiGG, VMH, KEGG or MetaCyc, so a group may be only a fragment of its pathway.

1. Glutaminase, EC 6.3.5.5
   L-Glutamine + H2O → L-Glutamate + Ammonium  (periplasm)
   Genes: WP_027311455.1

2. Glutamine synthetase, EC 6.3.1.2
   ATP + L-Glutamate + Ammonium → ADP + L-Glutamine + H+ + Phosphate  (cytosol)
   Genes: WP_027311683.1 or WP_035461065.1 or WP_081414404.1

3. Glutaminase, EC 6.3.5.5
   L-Glutamine + H2O → L-Glutamate + Ammonium  (cytosol)
   Genes: WP_027313275.1 or WP_081414301.1

4. Glutamate dehydrogenase  NAD, EC 1.4.1.4
   L-Glutamate + H2O + NAD+ → 2-Oxoglutarate + H+ + NADH + Ammonium  (cytosol)
   Genes: WP_027312844.1

5. Glutamate synthase (NADPH), EC 1.4.1.13
   2-Oxoglutarate + L-Glutamine + H+ + NADPH → 2 L-Glutamate + NADP+  (cytosol)
   Genes: WP_027311865.1 and WP_027311866.1

Genes: WP_027311683.1, WP_035461065.1, WP_081414404.1, WP_027312844.1, WP_027313275.1, WP_081414301.1, WP_027311455.1, WP_027311865.1, WP_027311866.1

Subsystem: Glutamate metabolism